Arginine and proline metabolism in Blautia hydrogenotrophica ERR1022315
Subsystem of AGORA2 Blautia hydrogenotrophica ERR1022315, a genome-scale metabolic model of Blautia hydrogenotrophica ERR1022315, version 2.01. It holds 18 reactions and 35 genes.

1. trans-4-Hydroxy-L-proline 2-epimerase, EC 5.1.1.8
   trans-4-hydroxy-L-proline <=> cis-4-Hydroxy-D-proline  (cytosol)
   Genes: ERR1022315.contigs.RAST.CDS.2766

2. cis-4-Hydroxy-D-proline:oxygen oxidoreductase (deaminating), EC 1.4.3.3
   cis-4-Hydroxy-D-proline + O2 => 1-Pyrroline-4-hydroxy-2-carboxylate + Hydrogen peroxide + H+  (cytosol)
   Genes: ERR1022315.contigs.RAST.CDS.3309 or ERR1022315.contigs.RAST.CDS.2770

3. 5-deoxyadenosine nuclosidase
   5-Deoxyadenosine + H2O => 5-deoxyribose + Adenine  (cytosol)

4. acetylornithine transaminase, EC 2.6.1.11
   N(2)-acetyl-L-ornithine + 2-Oxoglutarate <=> 2-acetamido-5-oxopentanoate + L-glutamate  (cytosol)
   Genes: ERR1022315.contigs.RAST.CDS.1471

5. glutamate 5-kinase, EC 2.7.2.11
   ATP + L-glutamate => ADP + L-Glutamate 5-phosphate  (cytosol)
   Genes: ERR1022315.contigs.RAST.CDS.185 or ERR1022315.contigs.RAST.CDS.2948

6. Glutamate-5-semialdehyde dehydrogenase, reversible, EC 1.2.1.41
   L-Glutamate 5-phosphate + H+ + NADPH <=> L-Glutamate 5-semialdehyde + NADP+ + phosphate  (cytosol)
   Genes: ERR1022315.contigs.RAST.CDS.182

7. ornithine transacetylase, EC 2.3.1.35
   N(2)-acetyl-L-ornithine + L-glutamate <=> N-acetyl-L-glutamate(2-) + Ornithine  (cytosol)
   Genes: ERR1022315.contigs.RAST.CDS.1469

8. acetylglutamate kinase, EC 2.7.2.8
   N-acetyl-L-glutamate(2-) + ATP => N-acetyl-L-gamma-glutamyl phosphate(3-) + ADP  (cytosol)
   Genes: ERR1022315.contigs.RAST.CDS.1470

9. ornithine cyclodeaminase, EC 4.3.1.12
   Ornithine => Ammonium + L-proline  (cytosol)
   Genes: ERR1022315.contigs.RAST.CDS.957

10. L-ProlineNADP+ 5-oxidoreductase, EC 1.5.1.2
   NADP+ + L-proline <=> 1-Pyrroline-5-carboxylate + 2 H+ + NADPH  (cytosol)
   Genes: ERR1022315.contigs.RAST.CDS.1050

11. L-ProlineNAD+ 5-Oxidoreductase, EC 1.5.1.2, 1.5.99.8
   NAD+ + L-proline => 1-Pyrroline-5-carboxylate + 2 H+ + NADH  (cytosol)
   Genes: ERR1022315.contigs.RAST.CDS.1050

12. allophanate hydrolase, EC 3.5.1.54
   Allophanate + H2O + 3 H+ => 2 CO2 + 2 Ammonium  (cytosol)
   Genes: ERR1022315.contigs.RAST.CDS.1732 and unknown gene

13. arginine decarboxylase, EC 4.1.1.19
   L-arginine + H+ => agmatinium(2+) + CO2  (cytosol)
   Genes: ERR1022315.contigs.RAST.CDS.2319

14. agmatinase, EC 3.5.3.11
   agmatinium(2+) + H2O => Putrescine + Urea  (cytosol)
   Genes: ERR1022315.contigs.RAST.CDS.3020

15. Carbamate kinase
   ATP + CO2 + Ammonium => ADP + Carbamoyl phosphate + 2 H+  (cytosol)
   Genes: ERR1022315.contigs.RAST.CDS.1608

16. L-Erythro-4-Hydroxyglutamate:2-Oxoglutarate Aminotransferase, EC 2.6.1.1
   2-Oxoglutarate + erythro-4-hydroxy-L-glutamate(1-) => 4-hydroxy-2-oxoglutarate(2-) + L-glutamate  (cytosol)
   Genes: ERR1022315.contigs.RAST.CDS.3326 or ERR1022315.contigs.RAST.CDS.2857 or ERR1022315.contigs.RAST.CDS.1729 or ERR1022315.contigs.RAST.CDS.1539 or ERR1022315.contigs.RAST.CDS.3011 or ERR1022315.contigs.RAST.CDS.1951 or ERR1022315.contigs.RAST.CDS.287 or ERR1022315.contigs.RAST.CDS.971 or ERR1022315.contigs.RAST.CDS.1205 or ERR1022315.contigs.RAST.CDS.2733 or ERR1022315.contigs.RAST.CDS.2913 or ERR1022315.contigs.RAST.CDS.3251 or ERR1022315.contigs.RAST.CDS.456 or ERR1022315.contigs.RAST.CDS.930

17. 2-dehydro-3-deoxy-phosphogluconate aldolase, EC 4.1.2.14
   4-hydroxy-2-oxoglutarate(2-) <=> glyoxylate + Pyruvate  (cytosol)
   Genes: (ERR1022315.contigs.RAST.CDS.2548 or ERR1022315.contigs.RAST.CDS.2030 or ERR1022315.contigs.RAST.CDS.3227) and (ERR1022315.contigs.RAST.CDS.2548 or ERR1022315.contigs.RAST.CDS.2030 or ERR1022315.contigs.RAST.CDS.3227)

18. methylthioadenosine nucleosidase, EC 3.2.2.16
   5-Methylthioadenosine + H2O => 5-Methylthio-D-ribose + Adenine  (cytosol)
   Genes: (ERR1022315.contigs.RAST.CDS.3509 or ERR1022315.contigs.RAST.CDS.2554 or ERR1022315.contigs.RAST.CDS.907) and (ERR1022315.contigs.RAST.CDS.907 or ERR1022315.contigs.RAST.CDS.3509 or ERR1022315.contigs.RAST.CDS.2554)